One subsystem of EMBL GEMs Mycobacterium lentiflavum CSUR P1491, a genome-scale metabolic model of Mycobacterium lentiflavum CSUR P1491: 4 reactions and 1 gene.
The model file names no subsystems; reactions are grouped by the subsystem or pathway that their identifiers have in BiGG, VMH, KEGG or MetaCyc, so a group may be only a fragment of its pathway.

- Farnesyl diphosphate + 7 Isopentenyl diphosphate -> 7 Diphosphate + (E,E,E,E,E,E,E,Z,Z) Decaprenyl diphosphate in the cytosol. DCPDPS, no gene assigned.
- Isopentenyl diphosphate + (E,E,E,E,E,E,E,Z,Z) Decaprenyl diphosphate -> Diphosphate + Undecaprenyl diphosphate in the cytosol. UDPDPS2, encoded by WP_090603897.1.
- Farnesyl diphosphate + 7 Isopentenyl diphosphate -> 7 Diphosphate + All trans Decaprenyl diphosphate in the cytosol. Decaprenyl synthase (EC 2.5.1.91), no gene assigned.
- Isopentenyl diphosphate + All trans Decaprenyl diphosphate -> Diphosphate + Undecaprenyl diphosphate in the cytosol. Undecaprenyl-diphosphate synthase, encoded by WP_090603897.1.

Subsystem: Polyprenyl Metabolism